Organism: Magnolia biondii
Source: MapMan bin assignment (PLAZA 5.0)

Factor (1):
MBI18_g21837_MAGBIO

Factor (1):
MBI18_g27693_MAGBIO

Factor (1):
MBI19_g27532_MAGBIO

Stabilizing factor (1):
MBI06_g35694_MAGBIO

Factor (1):
MBI04_g15070_MAGBIO

Factor (1):
MBI19_g37073_MAGBIO

Chaperone-like factor (1):
MBI06_g36648_MAGBIO

Factor (1):
MBI13_g05975_MAGBIO

Factor (1):
MBI08_g40329_MAGBIO

PsbA-translation activator (1):
MBI16_g40724_MAGBIO

Factor (3):
MBI12_g20320_MAGBIO, MBI12_g14970_MAGBIO, MBI12_g25331_MAGBIO

PsbJ/psbN-translation activator (1):
MBI13_g29568_MAGBIO

Thioredoxin (4):
MBI03_g35245_MAGBIO, MBI03_g35246_MAGBIO, MBI06_g29672_MAGBIO, MBI16_g18334_MAGBIO

LHCII-stabilizing factor (1):
MBI04_g13853_MAGBIO

Membrane fusion protein (2):
MBI17_g21475_MAGBIO MBI07_g22611_MAGBIO

Thylakoid biogenesis factor (1):
MBI16_g14601_MAGBIO

Protein-folding catalyst (1):
MBI04_g36328_MAGBIO

Factor (1):
MBI05_g33301_MAGBIO

Factor (1):
MBI17_g35259_MAGBIO

Factor (1):
MBI07_g32544_MAGBIO

HCF244-OHP factor complex (3):
MBI04_g08940_MAGBIO, MBI05_g35632_MAGBIO, MBI08_g19978_MAGBIO

Regulatory protein (1):
MBI02_g19258_MAGBIO

Regulatory protein (1):
MBI07_g08912_MAGBIO

MapMan bin: Photosynthesis > photophosphorylation > photosystem II > assembly
Identifier: 1.1.1.3
Parent bin: Photosynthesis > photophosphorylation > photosystem II
Child terms with annotated genes: Photosynthesis > photophosphorylation > photosystem II > assembly > assembly factor (LPA1) (1); Photosynthesis > photophosphorylation > photosystem II > assembly > assembly factor (Psb29) (1); Photosynthesis > photophosphorylation > photosystem II > assembly > assembly factor (Psb32) (1); Photosynthesis > photophosphorylation > photosystem II > assembly > stabilizing factor (Psb33) (1); Photosynthesis > photophosphorylation > photosystem II > assembly > assembly factor (PAM68) (1); Photosynthesis > photophosphorylation > photosystem II > assembly > assembly factor (RBD1) (1); Photosynthesis > photophosphorylation > photosystem II > assembly > chaperone-like assembly factor (SCO2/CYO1) (1); Photosynthesis > photophosphorylation > photosystem II > assembly > assembly factor (TerC) (1); Photosynthesis > photophosphorylation > photosystem II > assembly > assembly factor (LTO1) (1); Photosynthesis > photophosphorylation > photosystem II > assembly > psbA-translation activator (HCF173) (1); Photosynthesis > photophosphorylation > photosystem II > assembly > assembly factor (LPA2) (3); Photosynthesis > photophosphorylation > photosystem II > assembly > psbJ/psbN-translation activator (LPE1) (1); Photosynthesis > photophosphorylation > photosystem II > assembly > thioredoxin (TRX-M) (4); Photosynthesis > photophosphorylation > photosystem II > assembly > LHCII-stabilizing factor  (SEP3) (1); Photosynthesis > photophosphorylation > photosystem II > assembly > membrane fusion protein (VIPP) (2); Photosynthesis > photophosphorylation > photosystem II > assembly > thylakoid biogenesis factor (CPSFL1) (1); Photosynthesis > photophosphorylation > photosystem II > assembly > protein-folding catalyst (FKBP20-2) (1); Photosynthesis > photophosphorylation > photosystem II > assembly > assembly factor (LPA3) (1); Photosynthesis > photophosphorylation > photosystem II > assembly > assembly factor (HCF106) (1); Photosynthesis > photophosphorylation > photosystem II > assembly > assembly factor (HCF243) (1); Photosynthesis > photophosphorylation > photosystem II > assembly > HCF244-OHP assembly factor complex (3); Photosynthesis > photophosphorylation > photosystem II > assembly > regulatory protein (Psb27) (1); Photosynthesis > photophosphorylation > photosystem II > assembly > regulatory protein (Psb28) (1)
